Protein biosynthesis > ribosome biogenesis > small ribosomal subunit (SSU) > SSU proteome > component RPS4
Lactuca sativa, MapMan bin assignment (PLAZA 5.0)

Identifier: 17.1.3.1.5
Parent bin: Protein biosynthesis > ribosome biogenesis > small ribosomal subunit (SSU) > SSU proteome

Genes assigned to this bin (3):
- Lsat_1_v5_gn_9_37241
- Lsat_1_v5_gn_5_149541
- Lsat_1_v5_gn_8_102800
